MapMan bin: RNA biosynthesis > RNA polymerase II-dependent transcription > transcription initiation > TFIIe basal transcription factor heterodimer > subunit beta
Species: Calamus simplicifolius
Database: MapMan bin assignment (PLAZA 5.0)
Identifier: 15.3.3.3.2
Parent bin: RNA biosynthesis > RNA polymerase II-dependent transcription > transcription initiation > TFIIe basal transcription factor heterodimer

Genes assigned to this bin (3):
- CALSI_Maker00019203
- CALSI_Maker00019212
- CALSI_Maker00019255
